Valine, leucine and isoleucine biosynthesis - Geobacter sulfurreducens PCA
KEGG pathway gsu00290
Organism: Geobacter sulfurreducens PCA (Prokaryotes > Bacteria > Thermodesulfobacteriota > Geobacter)
The steps and any description are KEGG's general ones. This genome's genes are matched to them by orthology.
Class: Metabolism > Amino acid metabolism

Valine/isoleucine biosynthesis, pyruvate => valine / 2-oxobutanoate => isoleucine (module M00019, complete in this genome):
1. Pyruvate => (S)-2-Acetolactate. (S)-2-Acetolactate + CO2 <=> 2 Pyruvate (R00226, EC 2.2.1.6). Catalysed by acetolactate synthase I/II/III large subunit: ilvB (GSU1911); acetolactate synthase I/III small subunit: ilvN (GSU1910).
2. (S)-2-Acetolactate <=> 3-Hydroxy-3-methyl-2-oxobutanoic acid (R05071, EC 1.1.1.86). Catalysed by ketol-acid reductoisomerase: ilvC (GSU1909).
3. 3-Hydroxy-3-methyl-2-oxobutanoic acid <=> (R)-2,3-Dihydroxy-3-methylbutanoate. (R)-2,3-Dihydroxy-3-methylbutanoate + NADP+ <=> 3-Hydroxy-3-methyl-2-oxobutanoic acid + NADPH + H+ (R04440, EC 1.1.1.86). Catalysed by ketol-acid reductoisomerase: ilvC.
Alternative to steps 2-3: (S)-2-Acetolactate => (R)-2,3-Dihydroxy-3-methylbutanoate. (R)-2,3-Dihydroxy-3-methylbutanoate + NADP+ <=> (S)-2-Acetolactate + NADPH + H+ (R04439, EC 1.1.1.86). Catalysed by ketol-acid reductoisomerase: ilvC.
4. (R)-2,3-Dihydroxy-3-methylbutanoate => 3-Methyl-2-oxobutanoic acid. (R)-2,3-Dihydroxy-3-methylbutanoate <=> 3-Methyl-2-oxobutanoic acid + H2O (R04441, EC 4.2.1.9). Catalysed by dihydroxy-acid dehydratase: ilvD (GSU1912).
5. 3-Methyl-2-oxobutanoic acid => L-Valine. L-Valine + 2-Oxoglutarate <=> 3-Methyl-2-oxobutanoic acid + L-Glutamate (R01214, EC 2.6.1.42). Catalysed by branched-chain amino acid aminotransferase: ilvE (GSU0656).
6. New starting compound: 2-Oxobutanoate => (S)-2-Aceto-2-hydroxybutanoate. Pyruvate + 2-Oxobutanoate <=> (S)-2-Aceto-2-hydroxybutanoate + CO2 (R08648, EC 2.2.1.6). Catalysed by acetolactate synthase I/II/III large subunit: ilvB; acetolactate synthase I/III small subunit: ilvN.
7. (S)-2-Aceto-2-hydroxybutanoate <=> (R)-3-Hydroxy-3-methyl-2-oxopentanoate (R05069, EC 1.1.1.86). Catalysed by ketol-acid reductoisomerase: ilvC.
8. (R)-3-Hydroxy-3-methyl-2-oxopentanoate <=> (R)-2,3-Dihydroxy-3-methylpentanoate. (R)-2,3-Dihydroxy-3-methylpentanoate + NADP+ <=> (R)-3-Hydroxy-3-methyl-2-oxopentanoate + NADPH + H+ (R05068, EC 1.1.1.86). Catalysed by ketol-acid reductoisomerase: ilvC.
9. (R)-2,3-Dihydroxy-3-methylpentanoate => (S)-3-Methyl-2-oxopentanoic acid. (R)-2,3-Dihydroxy-3-methylpentanoate <=> (S)-3-Methyl-2-oxopentanoic acid + H2O (R05070, EC 4.2.1.9). Catalysed by dihydroxy-acid dehydratase: ilvD.
10. (S)-3-Methyl-2-oxopentanoic acid => L-Isoleucine. L-Isoleucine + 2-Oxoglutarate <=> (S)-3-Methyl-2-oxopentanoic acid + L-Glutamate (R02199, EC 2.6.1.42). Catalysed by branched-chain amino acid aminotransferase: ilvE.

Leucine biosynthesis, 2-oxoisovalerate => 2-oxoisocaproate (module M00432, complete in this genome):
1. 3-Methyl-2-oxobutanoic acid + Acetyl-CoA => alpha-Isopropylmalate. alpha-Isopropylmalate + CoA <=> Acetyl-CoA + 3-Methyl-2-oxobutanoic acid + H2O (R01213, EC 2.3.3.13). Catalysed by 2-isopropylmalate synthase: cimA (GSU1798), leuA (GSU1906).
2. alpha-Isopropylmalate <=> (2R,3S)-3-Isopropylmalate. alpha-Isopropylmalate <=> 2-Isopropylmaleate + H2O (R03968, EC 4.2.1.33). Catalysed by 3-isopropylmalate/(R)-2-methylmalate dehydratase large subunit: leuC (GSU1903); 3-isopropylmalate/(R)-2-methylmalate dehydratase small subunit: leuD (GSU1902). Then: (2R,3S)-3-Isopropylmalate <=> 2-Isopropylmaleate + H2O (R04001, EC 4.2.1.33). Catalysed by 3-isopropylmalate/(R)-2-methylmalate dehydratase large subunit: leuC; 3-isopropylmalate/(R)-2-methylmalate dehydratase small subunit: leuD.
3. (2R,3S)-3-Isopropylmalate => 4-Methyl-2-oxopentanoate. (2R,3S)-3-Isopropylmalate + NAD+ <=> (2S)-2-Isopropyl-3-oxosuccinate + NADH + H+ (R04426, EC 1.1.1.85). Catalysed by 3-isopropylmalate dehydrogenase: leuB (GSU2879). Then: 4-Methyl-2-oxopentanoate + CO2 <=> (2S)-2-Isopropyl-3-oxosuccinate (R01652). Non-enzymatic.

Isoleucine biosynthesis, pyruvate => 2-oxobutanoate (module M00535, partly present):
1. Pyruvate => (R)-2-Methylmalate. Reaction R07399. No gene is listed for this step.
2. (R)-2-Methylmalate => 2-Methylmaleate. (R)-2-Methylmalate <=> 2-Methylmaleate + H2O (R03896, EC 4.2.1.35). Catalysed by 3-isopropylmalate/(R)-2-methylmalate dehydratase large subunit: leuC; 3-isopropylmalate/(R)-2-methylmalate dehydratase small subunit: leuD.
3. 2-Methylmaleate => D-erythro-3-Methylmalate. 2-Methylmaleate + H2O <=> D-erythro-3-Methylmalate (R03898, EC 4.2.1.35). Catalysed by 3-isopropylmalate/(R)-2-methylmalate dehydratase large subunit: leuC; 3-isopropylmalate/(R)-2-methylmalate dehydratase small subunit: leuD.
4. D-erythro-3-Methylmalate => 2-Oxobutanoate. 2-Oxobutanoate + CO2 + NADH + H+ <=> D-erythro-3-Methylmalate + NAD+ (R00994, EC 1.1.1.85). Catalysed by 3-isopropylmalate dehydrogenase: leuB.

Further reactions:
L-Threonine => 2-Oxobutanoate. L-Threonine <=> 2-Oxobutanoate + Ammonia (R00996, EC 4.3.1.19). Catalysed by threonine dehydratase: tdcB (GSU0486).
L-Leucine <=> 4-Methyl-2-oxopentanoate. L-Leucine + 2-Oxoglutarate <=> 4-Methyl-2-oxopentanoate + L-Glutamate (R01090, EC 2.6.1.42). Catalysed by branched-chain amino acid aminotransferase: ilvE.

Compounds on the reference map, across all species:
Pyruvate; Acetyl-CoA; 2-Oxobutanoate; L-Leucine; 3-Methyl-2-oxobutanoic acid; L-Valine; L-Threonine; 4-Methyl-2-oxopentanoate; L-Isoleucine; (S)-3-Methyl-2-oxopentanoic acid; 2-Methylmaleate; alpha-Isopropylmalate; (R)-2-Methylmalate; 2-Isopropylmaleate; 3-Hydroxy-3-methyl-2-oxobutanoic acid; (2S)-2-Isopropyl-3-oxosuccinate; (R)-2,3-Dihydroxy-3-methylbutanoate; (2R,3S)-3-Isopropylmalate; (S)-2-Aceto-2-hydroxybutanoate; (R)-2,3-Dihydroxy-3-methylpentanoate; (S)-2-Acetolactate; D-erythro-3-Methylmalate; (R)-3-Hydroxy-3-methyl-2-oxopentanoate

Modules complete in this genome:
Valine/isoleucine biosynthesis, pyruvate => valine / 2-oxobutanoate => isoleucine (M00019)
Isoleucine biosynthesis, threonine => 2-oxobutanoate => isoleucine (M00570)
Leucine biosynthesis, 2-oxoisovalerate => 2-oxoisocaproate (M00432)

Related pathways:
Glycine, serine and threonine metabolism; Valine, leucine and isoleucine degradation; Pyruvate metabolism
